Target: Add2
Organism: Mus musculus (translated from human by orthology)
Evidence: text mining, prediction, high-throughput screens or automatic expansion of pathway diagrams; not curated as such by hand
Identifier: Q9QYB8
Protein name: Beta-adducin

Text-mined or predicted regulation:
Cdk2 (Cyclin-dependent kinase 2) acts on Add2 [NetworKIN; PMID 17570479]
Mapk8 acts on Add2 [NetworKIN; PMID 17570479]
Mapk9 (Mitogen-activated protein kinase 9) acts on Add2 [NetworKIN; PMID 17570479]
Ppp1r1b (Protein phosphatase 1 regulatory subunit 1B) acts on Add2 [REACH, Sparser; PMID 26639316]
Rps6ka1 acts on Add2 [NetworKIN; PMID 17570479]
Transcription factors without a cited paper, each regulates transcription of Add2: Cebpa, E2f1, Egr1, Esr1, Ets1, Fos, Gata3, Spi1, Stat1, Tfap2c, Tp53 [PAZAR, DoRothEA confidence D]; Ctcf, Foxa1 [ENCODE-distal, PAZAR, DoRothEA confidence D]; Ep300, Foxa2, Hdac2, Hey1, Hnf4a, Hnf4g, Rad21, Rfx5, Sp1, Tcf4 [ENCODE-distal]; Hoxa9, Mafg, Meis2, Nfe2l1, Pbx2 [ReMap, DoRothEA confidence D]
Phosphorylation at Ser535 by Prkcz [PhosphoNetworks]
Phosphorylation at Ser712 by Ppp1r1b [REACH, Sparser; PMID 26639316]